DNA replication in Oceaniferula marina

Class: Genetic information processing. Proteins placed by automatic annotation (unreviewed entries).

Member: ribonucleoside-diphosphate reductase (EC 1.17.4.1). Genes: HW115_18010 (A0A851GIA1), HW115_18015 (A0A851GK35)
  a 2'-deoxyribonucleoside 5'-diphosphate + [thioredoxin]-disulfide + H2O = a ribonucleoside 5'-diphosphate + [thioredoxin]-dithiol [RHEA:23252]
Other members. Genes: HW115_18005 (A0A851GR94)
